AGORA2 Bacteroides timonensis AP1, a genome-scale metabolic model of Bacteroides timonensis AP1: subsystems with one or two reactions

Aminobenzoate degradation
- 4-hydroxybenzoate + H+ ⇌ CO2 + Phenol in the cytosol. 4 hydroxybenzoate carboxy lyase phenol forming, encoded by g.207957.CDS.4430.
- 4-nitrophenyl phosphate(2-) + H2O → H+ + phosphate + 4-Hydroxynitrobenzene, p-Nitrophenol in the cytosol. 4-Nitrophenyl phosphate phosphohydrolase (EC 3.1.3.1, 3.1.3.2, 3.1.3.41), encoded by g.207957.CDS.1289 or g.207957.CDS.5016.

Methane metabolism
- D-arabino-6-Phospho-hex-3-ulose ⇌ D-Fructose 6-phosphate in the cytosol. 6-phospho-3-hexuloisomerase (EC 5.3.1.27), encoded by g.207957.CDS.5054.

Beta-alanine metabolism
- 4-Aminobutanal + H2O + NAD+ → 4-Aminobutanoate + 2 H+ + NADH in the cytosol. Aminobutyraldehyde Dehydrogenase (EC 1.2.1.-, 1.2.1.19, 1.2.1.3), encoded by g.207957.CDS.4497.
- L-aspartate + H+ → beta-alanine + CO2 in the cytosol. Aspartate 1-Decarboxylase (EC 4.1.1.11, 4.1.1.15), encoded by g.207957.CDS.739 or g.207957.CDS.4233.

Phosphonate and phosphinate metabolism
- (2-Aminoethyl)phosphonate + Pyruvate → L-alanine + Phosphonoacetaldehyde in the cytosol. 2 aminoethylphosphonate pyruvate transaminase (EC 2.6.1.37), encoded by g.207957.CDS.5753.

Glutathione metabolism
- L-cysteinylglycine + H2O → L-cysteine + Glycine in the cytosol. Alanyl Aminopeptidase (Cys-Gly) (EC 3.4.11.1, 3.4.11.2, 3.4.11.23, 3.4.13.-, 3.4.13.18), encoded by (g.207957.CDS.1763 or g.207957.CDS.3787) or (g.207957.CDS.680 or g.207957.CDS.604) or g.207957.CDS.2266.

Benzoate degradation
- 2-Carboxy-2,5-dihydro-5-oxofuran-2-acetate + H+ → 5-Oxo-4,5-dihydrofuran-2-acetate + CO2 in the cytosol. 4-carboxymuconolactone decarboxylase (EC 4.1.1.44), encoded by g.207957.CDS.4538 or g.207957.CDS.2437 or g.207957.CDS.2585.

Cholesterol metabolism
- Dimethylallyl diphosphate + Isopentenyl diphosphate → Geranyl diphosphate + Diphosphate in the cytosol. Dimethylallyltranstransferase (EC 2.5.1.1), encoded by (g.207957.CDS.3857 or g.207957.CDS.5596) and unknown genes.
- Geranyl diphosphate + Isopentenyl diphosphate → Farnesyl diphosphate + Diphosphate in the cytosol. Geranyltranstransferase (EC 2.5.1.10), encoded by unknown gene and (g.207957.CDS.5596 or g.207957.CDS.3857) and unknown genes.

Nucleotide sugar metabolism
- dTTP + D-Glucose 1-phosphate + H+ → dTDP-glucose(2-) + Diphosphate in the cytosol. Glucose-1-Phosphate Thymidylyltransferase (EC 2.7.7.24), encoded by g.207957.CDS.1475 or g.207957.CDS.3540.
- dTDP-glucose(2-) → dTDP-4-dehydro-6-deoxy-alpha-D-glucose(2-) + H2O in the cytosol. DTDPglucose 4, 6-Dehydratase (EC 4.2.1.46), encoded by g.207957.CDS.4607 or g.207957.CDS.1688.

Heme synthesis
- L-Glutamate 1-semialdehyde ⇌ 5-Amino-4-oxopentanoate in the cytosol. glutamate-1-semialdehyde aminotransferase (EC 5.4.3.8), encoded by g.207957.CDS.3573.

Ascorbate and aldarate metabolism
- D-Galactarate → 5-Dehydro-4-deoxy-D-glucarate + H2O in the cytosol. galactarate dehydratase (EC 4.2.1.42), encoded by g.207957.CDS.4607 or g.207957.CDS.1688.

tRNA Charging
- ATP + L-glutamate + tRNA (Glu) → AMP + L-Glutamyl-tRNA(Glu) + Diphosphate in the cytosol. Glutamyl-tRNA synthetase (EC 6.1.1.17), encoded by g.207957.CDS.1170.

Tetrahydrobiopterin metabolism
- GTP + H2O → 7,8-dihydroneopterin 3-triphosphate(4-) + Formate + H+ in the cytosol. GTP Cyclohydrolase I (EC 3.5.4.16), encoded by g.207957.CDS.2551.

Drug metabolism
- ATP [cytosol] + H2O [cytosol] + potassium [periplasm] → ADP [cytosol] + H+ [periplasm] + potassium [cytosol] + phosphate [cytosol]. H+/K+ Gastric/Non-Gastric P-ATPase And ABC ATPase, periplasmatic (EC 3.6.3.10, 3.6.3.12), no gene assigned.

Squalene and cholesterol synthesis
- Isopentenyl diphosphate ⇌ Dimethylallyl diphosphate in the cytosol. Isopentenyl-Diphosphate D-Isomerase (EC 5.3.3.2), encoded by g.207957.CDS.2106.
- ATP + (R)-mevalonate → (R)-5-phosphonatomevalonate(3-) + ADP + H+ in the cytosol. Mevalonate Kinase (ATP) Cytosol, encoded by g.207957.CDS.3598 or g.207957.CDS.217.

O-glycan degradation
- GT1b + H2O → N-acetylneuraminate + GD1b in the cytosol. Sialidase, Cytosol (Neu2), encoded by g.207957.CDS.4037 or g.207957.CDS.1084 or g.207957.CDS.3905 or g.207957.CDS.5523 or g.207957.CDS.522 or g.207957.CDS.2152 or g.207957.CDS.4176 or g.207957.CDS.4530 or g.207957.CDS.3920 or g.207957.CDS.579 or g.207957.CDS.2136 or g.207957.CDS.776 or g.207957.CDS.5168 or g.207957.CDS.3276 or g.207957.CDS.272 or g.207957.CDS.380 or g.207957.CDS.5101 or g.207957.CDS.870 or g.207957.CDS.4292 or g.207957.CDS.2232 or g.207957.CDS.2661 or g.207957.CDS.2510 or g.207957.CDS.1428.

Aminophosphonate metabolism
- H2O + Phosphonoacetaldehyde → Acetaldehyde + phosphate in the cytosol. phosphonoacetaldehyde hydrolase (EC 3.11.1.1), encoded by g.207957.CDS.5088.

Miscellaneous
- Hydrogen peroxide + methanol → formaldehyde + 2 H2O in the cytosol. Peroxidase (Multiple Substrates) (EC 1.11.1.21, 1.11.1.6, 1.11.1.7), encoded by g.207957.CDS.3053.

Vitamin A metabolism
- NAD+ + All-trans-Retinol ⇌ H+ + NADH + All-trans-Retinal in the cytosol. Retinol Dehydrogenase (All-Trans) (EC 1.1.1.1, 1.1.1.105), encoded by g.207957.CDS.5388 or g.207957.CDS.2491 or g.207957.CDS.5382 or g.207957.CDS.2147 or g.207957.CDS.2404 or g.207957.CDS.4027 or g.207957.CDS.2443.

Lipoate metabolism
- ATP + Lipoate ⇌ lipoyl-AMP(1-) + Diphosphate in the cytosol. RE1944 (EC 2.3.1.65), encoded by g.207957.CDS.2597.

Carbon fixation in photosynthetic organisms
- H2O + Sedoheptulose 1,7-bisphosphate → phosphate + Sedoheptulose 7-phosphate in the cytosol. Sedoheptulose 1,7-bisphosphate 1-phosphohydrolase, encoded by g.207957.CDS.184 or g.207957.CDS.1770 or g.207957.CDS.996.

Sulfur metabolism
- ATP + GTP + H2O + sulfate → 5-adenylyl sulfate(2-) + GDP + phosphate + Diphosphate in the cytosol. Sulfate adenyltransferase (EC 2.7.7.4), encoded by g.207957.CDS.1590 and g.207957.CDS.1608.
- H+ + NADPH + Oxidized thioredoxin ⇌ NADP+ + Reduced thioredoxin in the cytosol. Thioredoxin reductase (EC 1.8.1.9), encoded by g.207957.CDS.4167.

Steroid metabolism
- 3beta-hydroxyandrost-5-en-17-one 3-sulfate(1-) + H2O → 3beta-hydroxyandrost-5-en-17-one + H+ + sulfate in the cytosol. Steryl-Sulfatase (EC 3.1.6.2), encoded by g.207957.CDS.2712 or g.207957.CDS.2791.

Bile acid synthesis
- NAD+ + 5beta-cholestane-3alpha,7alpha,26-triol ⇌ H+ + NADH + 3alpha,7alpha-dihydroxy-5beta-cholestan-26-al in the cytosol. Alcohol Dehydrogenase Bile Acid Biosynthesis, encoded by g.207957.CDS.2491 or g.207957.CDS.5388 or g.207957.CDS.5382 or g.207957.CDS.2147 or g.207957.CDS.4027 or g.207957.CDS.2404 or g.207957.CDS.2443.